One subsystem of 196024.108 (emmamglass/ProbioticsAndWomensHealth), a genome-scale metabolic model of Aeromonas dhakensis: 8 reactions and 11 genes.
The model file names no subsystems; reactions are grouped by the subsystem or pathway that their identifiers have in BiGG, VMH, KEGG or MetaCyc, so a group may be only a fragment of its pathway.
The model names genes by KEGG entries, such as mvq:MYVA_1393. These are probably homologs, not this organism's own genes.

reaction | equation | compartment | EC | gene rule | PMID
Indole Acetamide Hydrolase | Indole-3-acetamide + H2O -> Indoleacetate + NH3 | cytosol | 3.5.1.4 | mvq:MYVA_1393 or vei:Veis_0353 or asr:WL1483_4130 or lagg:B0E33_10030 | -
Indole-3-acetaldehyde:NAD+ oxidoreductase | Indoleacetaldehyde + H2O + NAD <-> NADH + 2 H+ + Indoleacetate | cytosol | 1.2.1.3 | bxe:Bxe_A0172 | -
3-Indoleacetonitrile aminohydrolase | 3-Indoleacetonitrile + 2 H2O <-> NH3 + Indoleacetate | cytosol | 3.5.5.1 | dar:Daro_3329 | -
Acetyl-CoA:aralkylamine N-acetyltransferase | Serotonin + Acetyl-CoA -> N-Acetylserotonin + CoA + H+ | cytosol | 2.3.1.87 | smaf:D781_3274 or mpy:Mpsy_1118 | -
5-Hydroxyindoleacetaldehyde:NAD+ oxidoreductase | 5-Hydroxyindoleacetaldehyde + H2O + NAD <-> 5-Hydroxyindoleacetate + NADH + 2 H+ | cytosol | 1.2.1.3 | bxe:Bxe_A0172 | -
2-Oxoadipate Dehydrogenase Complex | NAD + CoA + 2-Oxoadipate <-> NADH + CO2 + Glutaryl-CoA | cytosol | 1.2.4.2, 1.8.1.4, 2.3.1.61 | ahd:AI20_09535 | -
L-Tryptophan Indole-Lyase (Deaminating; Pyruvate-Forming) | L-Tryptophan + H2O <-> indol + NH3 + Pyruvate | cytosol | 4.1.99.1 | adh:CK627_16240 | -
Hydorogen-peroxide:hydrogen-peroxide oxidoreductase | 2 3-Hydroxyanthranilate + 4 O2 -> 2 O2- + Cinnavalininate + 2 H2O2 + 2 H+ | cytosol | 1.11.1.21, 1.11.1.6 | ahd:AI20_08095 | -

Subsystem: Tryptophan metabolism